A KEGG organism pathway
Organism: Pelecanus crispus (Dalmatian pelican) (Eukaryotes > Animals > Birds > other Neoaves)
The steps and any description are KEGG's general ones. This genome's genes are matched to them by orthology.

[Reaction sequence 1 (genes listed for only part of it)]
(1) Acetyl-CoA <=> Malonyl-CoA. ATP + Acetyl-CoA + HCO3- <=> ADP + Orthophosphate + Malonyl-CoA (R00742, EC 6.4.1.2). Catalysed by acetyl-CoA carboxylase / biotin carboxylase 2: ACACB (104028157); acetyl-CoA carboxylase / biotin carboxylase 1: ACACA (104031094).
(2) Malonyl-CoA => Malonyl-[acyl-carrier protein]. Malonyl-CoA + Acyl-carrier protein <=> CoA + Malonyl-[acyl-carrier protein] (R01626, EC 2.3.1.39). Catalysed by [acyl-carrier-protein] S-malonyltransferase: MCAT (104024801).
(3) From the substrate of step 1: Acetyl-CoA => Acetyl-[acyl-carrier protein]. Reaction R01624. No gene is listed for this step.
(4) Acetyl-[acyl-carrier protein] + Malonyl-[acyl-carrier protein] => Acetoacetyl-[acp]. Acetyl-[acyl-carrier protein] + Malonyl-[acyl-carrier protein] <=> Acetoacetyl-[acp] + CO2 + Acyl-carrier protein (R04355, EC 2.3.1.179). Catalysed by 3-oxoacyl-[acyl-carrier-protein] synthase II: OXSM (104025692).

[Further reactions]
* Acetoacetyl-[acp] <=> (3R)-3-Hydroxybutanoyl-[acyl-carrier protein]. (3R)-3-Hydroxybutanoyl-[acyl-carrier protein] + NADP+ <=> Acetoacetyl-[acp] + NADPH + H+ (R04533, EC 1.1.1.-). Catalysed by carbonyl reductase 4 / 3-oxoacyl-[acyl-carrier protein] reductase beta subunit: CBR4 (104031021).
* (3R)-3-Hydroxybutanoyl-[acyl-carrier protein] <=> But-2-enoyl-[acyl-carrier protein]. (3R)-3-Hydroxybutanoyl-[acyl-carrier protein] <=> But-2-enoyl-[acyl-carrier protein] + H2O (R04428, EC 4.2.1.-). Catalysed by 3-hydroxyacyl-thioester dehydratase, animal type: HTD2 (104026759).
* But-2-enoyl-[acyl-carrier protein] <=> Butyryl-[acp]. Butyryl-[acp] + NADP+ <=> But-2-enoyl-[acyl-carrier protein] + NADPH + H+ (R04430, EC 1.3.1.-). Catalysed by mitochondrial enoyl-[acyl-carrier protein] reductase / trans-2-enoyl-CoA reductase: MECR (104030326).
* Butyryl-[acp] + Malonyl-[acyl-carrier protein] => 3-Oxohexanoyl-[acp]. Butyryl-[acp] + Malonyl-[acyl-carrier protein] <=> 3-Oxohexanoyl-[acp] + CO2 + Acyl-carrier protein (R04952, EC 2.3.1.179). Catalysed by 3-oxoacyl-[acyl-carrier-protein] synthase II: OXSM.
* 3-Oxohexanoyl-[acp] <=> (3R)-3-Hydroxyhexanoyl-[acyl-carrier protein]. (3R)-3-Hydroxyhexanoyl-[acyl-carrier protein] + NADP+ <=> 3-Oxohexanoyl-[acp] + NADPH + H+ (R04953, EC 1.1.1.-). Catalysed by carbonyl reductase 4 / 3-oxoacyl-[acyl-carrier protein] reductase beta subunit: CBR4.
* (3R)-3-Hydroxyhexanoyl-[acyl-carrier protein] <=> trans-Hex-2-enoyl-[acp]. (3R)-3-Hydroxyhexanoyl-[acyl-carrier protein] <=> trans-Hex-2-enoyl-[acp] + H2O (R04954, EC 4.2.1.-). Catalysed by 3-hydroxyacyl-thioester dehydratase, animal type: HTD2.
* trans-Hex-2-enoyl-[acp] <=> Hexanoyl-[acp]. Hexanoyl-[acp] + NADP+ <=> trans-Hex-2-enoyl-[acp] + NADPH + H+ (R04956, EC 1.3.1.-). Catalysed by mitochondrial enoyl-[acyl-carrier protein] reductase / trans-2-enoyl-CoA reductase: MECR.
* Hexanoyl-[acp] + Malonyl-[acyl-carrier protein] => 3-Oxooctanoyl-[acp]. Hexanoyl-[acp] + Malonyl-[acyl-carrier protein] <=> 3-Oxooctanoyl-[acp] + CO2 + Acyl-carrier protein (R04957, EC 2.3.1.179). Catalysed by 3-oxoacyl-[acyl-carrier-protein] synthase II: OXSM.
* 3-Oxooctanoyl-[acp] <=> (3R)-3-Hydroxyoctanoyl-[acyl-carrier protein]. (3R)-3-Hydroxyoctanoyl-[acyl-carrier protein] + NADP+ <=> 3-Oxooctanoyl-[acp] + NADPH + H+ (R04536, EC 1.1.1.-). Catalysed by carbonyl reductase 4 / 3-oxoacyl-[acyl-carrier protein] reductase beta subunit: CBR4.
* (3R)-3-Hydroxyoctanoyl-[acyl-carrier protein] <=> trans-Oct-2-enoyl-[acp]. (3R)-3-Hydroxyoctanoyl-[acyl-carrier protein] <=> trans-Oct-2-enoyl-[acp] + H2O (R04537, EC 4.2.1.-). Catalysed by 3-hydroxyacyl-thioester dehydratase, animal type: HTD2.
* trans-Oct-2-enoyl-[acp] <=> Octanoyl-[acp]. Octanoyl-[acp] + NADP+ <=> trans-Oct-2-enoyl-[acp] + NADPH + H+ (R04959, EC 1.3.1.-). Catalysed by mitochondrial enoyl-[acyl-carrier protein] reductase / trans-2-enoyl-CoA reductase: MECR.
* Octanoyl-[acp] + Malonyl-[acyl-carrier protein] => 3-Oxodecanoyl-[acp]. Octanoyl-[acp] + Malonyl-[acyl-carrier protein] <=> 3-Oxodecanoyl-[acp] + CO2 + Acyl-carrier protein (R04960, EC 2.3.1.179). Catalysed by 3-oxoacyl-[acyl-carrier-protein] synthase II: OXSM.
* 3-Oxodecanoyl-[acp] <=> (3R)-3-Hydroxydecanoyl-[acyl-carrier protein]. (3R)-3-Hydroxydecanoyl-[acyl-carrier protein] + NADP+ <=> 3-Oxodecanoyl-[acp] + NADPH (R04534, EC 1.1.1.-). Catalysed by carbonyl reductase 4 / 3-oxoacyl-[acyl-carrier protein] reductase beta subunit: CBR4.
* (3R)-3-Hydroxydecanoyl-[acyl-carrier protein] <=> trans-Dec-2-enoyl-[acp]. (3R)-3-Hydroxydecanoyl-[acyl-carrier protein] <=> trans-Dec-2-enoyl-[acp] + H2O (R04535, EC 4.2.1.-). Catalysed by 3-hydroxyacyl-thioester dehydratase, animal type: HTD2.
* trans-Dec-2-enoyl-[acp] <=> Decanoyl-[acp]. Decanoyl-[acp] + NADP+ <=> trans-Dec-2-enoyl-[acp] + NADPH + H+ (R04962, EC 1.3.1.-). Catalysed by mitochondrial enoyl-[acyl-carrier protein] reductase / trans-2-enoyl-CoA reductase: MECR.
* Decanoyl-[acp] + Malonyl-[acyl-carrier protein] => 3-Oxododecanoyl-[acp]. Decanoyl-[acp] + Malonyl-[acyl-carrier protein] <=> 3-Oxododecanoyl-[acp] + CO2 + Acyl-carrier protein (R04963, EC 2.3.1.179). Catalysed by 3-oxoacyl-[acyl-carrier-protein] synthase II: OXSM.
* 3-Oxododecanoyl-[acp] <=> (3R)-3-Hydroxydodecanoyl-[acyl-carrier protein]. (3R)-3-Hydroxydodecanoyl-[acyl-carrier protein] + NADP+ <=> 3-Oxododecanoyl-[acp] + NADPH + H+ (R04964, EC 1.1.1.-). Catalysed by carbonyl reductase 4 / 3-oxoacyl-[acyl-carrier protein] reductase beta subunit: CBR4.
* (3R)-3-Hydroxydodecanoyl-[acyl-carrier protein] <=> trans-Dodec-2-enoyl-[acp]. (3R)-3-Hydroxydodecanoyl-[acyl-carrier protein] <=> trans-Dodec-2-enoyl-[acp] + H2O (R04965, EC 4.2.1.-). Catalysed by 3-hydroxyacyl-thioester dehydratase, animal type: HTD2.
* trans-Dodec-2-enoyl-[acp] <=> Dodecanoyl-[acyl-carrier protein]. Dodecanoyl-[acyl-carrier protein] + NADP+ <=> trans-Dodec-2-enoyl-[acp] + NADPH + H+ (R04725, EC 1.3.1.-). Catalysed by mitochondrial enoyl-[acyl-carrier protein] reductase / trans-2-enoyl-CoA reductase: MECR.
* Dodecanoyl-[acyl-carrier protein] + Malonyl-[acyl-carrier protein] => 3-Oxotetradecanoyl-[acp]. Dodecanoyl-[acyl-carrier protein] + Malonyl-[acyl-carrier protein] <=> 3-Oxotetradecanoyl-[acp] + CO2 + Acyl-carrier protein (R04726, EC 2.3.1.179). Catalysed by 3-oxoacyl-[acyl-carrier-protein] synthase II: OXSM.
* 3-Oxotetradecanoyl-[acp] <=> (3R)-3-Hydroxytetradecanoyl-[acyl-carrier protein]. (3R)-3-Hydroxytetradecanoyl-[acyl-carrier protein] + NADP+ <=> 3-Oxotetradecanoyl-[acp] + NADPH + H+ (R04566, EC 1.1.1.-). Catalysed by carbonyl reductase 4 / 3-oxoacyl-[acyl-carrier protein] reductase beta subunit: CBR4.
* (3R)-3-Hydroxytetradecanoyl-[acyl-carrier protein] <=> trans-Tetradec-2-enoyl-[acp]. (3R)-3-Hydroxytetradecanoyl-[acyl-carrier protein] <=> trans-Tetradec-2-enoyl-[acp] + H2O (R04568, EC 4.2.1.-). Catalysed by 3-hydroxyacyl-thioester dehydratase, animal type: HTD2.
* trans-Tetradec-2-enoyl-[acp] <=> Tetradecanoyl-[acp]. Tetradecanoyl-[acp] + NADP+ <=> trans-Tetradec-2-enoyl-[acp] + NADPH + H+ (R04967, EC 1.3.1.-). Catalysed by mitochondrial enoyl-[acyl-carrier protein] reductase / trans-2-enoyl-CoA reductase: MECR.
* Tetradecanoyl-[acp] + Malonyl-[acyl-carrier protein] => 3-Oxohexadecanoyl-[acp]. Tetradecanoyl-[acp] + Malonyl-[acyl-carrier protein] <=> 3-Oxohexadecanoyl-[acp] + CO2 + Acyl-carrier protein (R04968, EC 2.3.1.179). Catalysed by 3-oxoacyl-[acyl-carrier-protein] synthase II: OXSM.
* 3-Oxohexadecanoyl-[acp] <=> (3R)-3-Hydroxypalmitoyl-[acyl-carrier protein]. (3R)-3-Hydroxypalmitoyl-[acyl-carrier protein] + NADP+ <=> 3-Oxohexadecanoyl-[acp] + NADPH + H+ (R04543, EC 1.1.1.-). Catalysed by carbonyl reductase 4 / 3-oxoacyl-[acyl-carrier protein] reductase beta subunit: CBR4.
* (3R)-3-Hydroxypalmitoyl-[acyl-carrier protein] <=> trans-Hexadec-2-enoyl-[acp]. (3R)-3-Hydroxypalmitoyl-[acyl-carrier protein] <=> trans-Hexadec-2-enoyl-[acp] + H2O (R04544, EC 4.2.1.-). Catalysed by 3-hydroxyacyl-thioester dehydratase, animal type: HTD2.
* trans-Hexadec-2-enoyl-[acp] <=> Hexadecanoyl-[acp]. Hexadecanoyl-[acp] + NADP+ <=> trans-Hexadec-2-enoyl-[acp] + NADPH + H+ (R04970, EC 1.3.1.-). Catalysed by mitochondrial enoyl-[acyl-carrier protein] reductase / trans-2-enoyl-CoA reductase: MECR.
* Hexadecanoic acid => Palmitoyl-CoA. ATP + Hexadecanoic acid + CoA <=> AMP + Palmitoyl-CoA + Diphosphate (R01280, EC 6.2.1.3). Catalysed by long-chain-fatty-acid---CoA ligase: ACSL1 (104025160), ACSL5 (104027964), ACSL4 (104034555), ACSL3 (104035275); long-chain-fatty-acid---CoA ligase: ACSBG2 (104033170), ACSBG1 (104036140).
* Acyl-[acyl-carrier protein] + Malonyl-[acyl-carrier protein] => 3-Oxoacyl-[acyl-carrier protein]. Acyl-[acyl-carrier protein] + Malonyl-[acyl-carrier protein] <=> 3-Oxoacyl-[acyl-carrier protein] + CO2 + Acyl-carrier protein (R02768, EC 2.3.1.179). Catalysed by 3-oxoacyl-[acyl-carrier-protein] synthase II: OXSM.
* 3-Oxoacyl-[acyl-carrier protein] <=> (3R)-3-Hydroxyacyl-[acyl-carrier protein]. (3R)-3-Hydroxyacyl-[acyl-carrier protein] + NADP+ <=> 3-Oxoacyl-[acyl-carrier protein] + NADPH + H+ (R02767, EC 1.1.1.-). Catalysed by carbonyl reductase 4 / 3-oxoacyl-[acyl-carrier protein] reductase beta subunit: CBR4.
* (3R)-3-Hydroxyacyl-[acyl-carrier protein] <=> trans-2,3-Dehydroacyl-[acyl-carrier protein]. (3R)-3-Hydroxyacyl-[acyl-carrier protein] <=> trans-2,3-Dehydroacyl-[acyl-carrier protein] + H2O (R10208, EC 4.2.1.-). Catalysed by 3-hydroxyacyl-thioester dehydratase, animal type: HTD2.
* trans-2,3-Dehydroacyl-[acyl-carrier protein] <=> Acyl-[acyl-carrier protein]. Acyl-[acyl-carrier protein] + NADP+ <=> trans-2,3-Dehydroacyl-[acyl-carrier protein] + NADPH + H+ (R01404, EC 1.3.1.-). Catalysed by mitochondrial enoyl-[acyl-carrier protein] reductase / trans-2-enoyl-CoA reductase: MECR.
* Hexadecanoyl-[acp] + Malonyl-[acyl-carrier protein] => 3-Oxostearoyl-[acp]. Hexadecanoyl-[acp] + Malonyl-[acyl-carrier protein] <=> 3-Oxostearoyl-[acp] + Acyl-carrier protein + CO2 (R07762, EC 2.3.1.179). Catalysed by 3-oxoacyl-[acyl-carrier-protein] synthase II: OXSM.
* Octanoyl-[acp] => Octanoic acid. Octanoyl-[acp] + H2O <=> Acyl-carrier protein + Octanoic acid (R08157, EC 3.1.2.21). Catalysed by medium-chain acyl-[acyl-carrier-protein] hydrolase: OLAH (104026616).
* Decanoyl-[acp] => Decanoic acid. Decanoyl-[acp] + H2O <=> Acyl-carrier protein + Decanoic acid (R08158, EC 3.1.2.21). Catalysed by medium-chain acyl-[acyl-carrier-protein] hydrolase: OLAH.
* Dodecanoyl-[acyl-carrier protein] => Dodecanoic acid. Dodecanoyl-[acyl-carrier protein] + H2O <=> Acyl-carrier protein + Dodecanoic acid (R04014, EC 3.1.2.21). Catalysed by medium-chain acyl-[acyl-carrier-protein] hydrolase: OLAH.
* Long-chain fatty acid => Long-chain acyl-CoA. ATP + Long-chain fatty acid + CoA <=> AMP + Diphosphate + Long-chain acyl-CoA (R00390, EC 6.2.1.3). Catalysed by long-chain-fatty-acid---CoA ligase: ACSL1, ACSL5, ACSL4, ACSL3; long-chain-fatty-acid---CoA ligase: ACSBG2, ACSBG1.
* Malonate => Malonyl-CoA. ATP + Malonate + CoA <=> AMP + Diphosphate + Malonyl-CoA (R12300, EC 6.2.1.76, 6.2.1.-). Catalysed by malonyl-CoA/methylmalonyl-CoA synthetase: ACSF3 (104028169).
* Long-chain acyl-[acyl-carrier protein] => Long-chain fatty acid. Long-chain acyl-[acyl-carrier protein] + H2O <=> Acyl-carrier protein + Long-chain fatty acid (R12329, EC 3.1.2.21). Catalysed by medium-chain acyl-[acyl-carrier-protein] hydrolase: OLAH.

Name of this pathway: Fatty acid biosynthesis - Pelecanus crispus (Dalmatian pelican)
KEGG pathway pcri00061
Class: Metabolism > Lipid metabolism

[Modules complete in this genome]
* beta-Oxidation, acyl-CoA synthesis (M00086)
